One subsystem of EMBL GEMs Nocardia vinacea NBRC 16497, a genome-scale metabolic model of Nocardia vinacea NBRC 16497: 3 reactions and 4 genes.
The model file names no subsystems; reactions are grouped by the subsystem or pathway that their identifiers have in BiGG, VMH, KEGG or MetaCyc, so a group may be only a fragment of its pathway.

reaction | equation | compartment | EC | gene rule | PMID
DCTP deaminase | CTP + H+ + H2O → Ammonium + UTP | cytosol | 3.5.4.13 | WP_040697087.1 | -
ITP:cytidine 5'-phosphotransferase | Cytidine + ITP → CMP + H+ + IDP | cytosol | 2.7.1.48 | WP_040690450.1 or WP_040695557.1 or WP_085998581.1 | -
Uridine kinase (ITP:Uridine) | ITP + Uridine → H+ + IDP + UMP | cytosol | 2.7.1.48 | WP_040690450.1 or WP_040695557.1 or WP_085998581.1 | -

Genes: WP_040697087.1, WP_040690450.1, WP_040695557.1, WP_085998581.1

Subsystem: Pyrimidine metabolism